Organism: Oryza sativa ssp. japonica
Source: MapMan bin assignment (PLAZA 5.0)

Genes assigned to this bin (1):
- LOC4329949 (la protein 1)

MapMan bin: RNA processing > RNA chaperone activities > RNA chaperone (LA/IRP2)
Identifier: 16.7.3
Parent bin: RNA processing > RNA chaperone activities
